A KEGG organism pathway
Organism: Methanosarcina hadiensis (Prokaryotes > Archaea > Methanobacteriota > Methanosarcina)
Genes are placed on KEGG's reference pathway by orthology. The organism may not use every step.
Only part of this genome's gene assignments is listed here.

Reaction sequence 1 (genes listed for only part of it):
1. Oxaloacetate + Acetyl-CoA <=> Citrate. Citrate + CoA <=> Acetyl-CoA + H2O + Oxaloacetate (R00351, EC 2.3.3.3). Catalysed by citrate (Re)-synthase: RSJ42_14380.
2. Citrate <=> Isocitrate. Citrate <=> cis-Aconitate + H2O (R01325, EC 4.2.1.3). Catalysed by aconitate hydratase A / 2-methylisocitrate dehydratase: acnA (RSJ42_17130). Then: Isocitrate <=> cis-Aconitate + H2O (R01900, EC 4.2.1.3). Catalysed by aconitate hydratase A / 2-methylisocitrate dehydratase: acnA. Alternatively: Citrate <=> Isocitrate (R01324, EC 4.2.1.3). Catalysed by aconitate hydratase A / 2-methylisocitrate dehydratase: acnA.
3. Isocitrate => 2-Oxoglutarate. Reaction R01899 then R00268 or R00267 or R00709.

Further reactions:
  Fumarate <=> (S)-Malate. (S)-Malate <=> Fumarate + H2O (R01082, EC 4.2.1.2). Catalysed by fumarate hydratase subunit alpha: RSJ42_06160.
  (S)-Malate <=> Oxaloacetate. (S)-Malate + NAD+ <=> Oxaloacetate + NADH + H+ (R00342, EC 1.1.1.37). Catalysed by malate dehydrogenase: mdh (RSJ42_00865).
  Pyruvate <=> Acetyl-CoA. 2 Reduced ferredoxin + Acetyl-CoA + CO2 + 2 H+ <=> 2 Oxidized ferredoxin + Pyruvate + CoA (R01196, EC 1.2.7.1). Catalysed by pyruvate ferredoxin oxidoreductase alpha subunit: porA (RSJ42_16110); pyruvate ferredoxin oxidoreductase beta subunit: porB (RSJ42_16105); pyruvate ferredoxin oxidoreductase delta subunit: porD (RSJ42_16115).
  Pyruvate => Oxaloacetate. ATP + Pyruvate + HCO3- <=> ADP + Orthophosphate + Oxaloacetate (R00344, EC 6.4.1.1). Catalysed by pyruvate carboxylase subunit B: oadA (RSJ42_00070).

Name of this pathway: Citrate cycle (TCA cycle) - Methanosarcina hadiensis
KEGG pathway mhab00020
Class: Metabolism > Carbohydrate metabolism

The citrate cycle (TCA cycle, Krebs cycle) is an important aerobic pathway for the final steps of the oxidation of carbohydrates and fatty acids. The cycle starts with acetyl-CoA, the activated form of acetate, derived from glycolysis and pyruvate oxidation for carbohydrates and from beta oxidation of fatty acids. The two-carbon acetyl group in acetyl-CoA is transferred to the four-carbon compound of oxaloacetate to form the six-carbon compound of citrate. In a series of reactions two carbons in citrate are oxidized to CO2 and the reaction pathway supplies NADH for use in the oxidative phosphorylation and other metabolic processes. The pathway also supplies important precursor metabolites including 2-oxoglutarate. At the end of the cycle the remaining four-carbon part is transformed back to oxaloacetate. According to the genome sequence data, many organisms seem to lack genes for the full cycle, but contain genes for specific segments.

Modules complete in this genome:
  Citrate cycle, first carbon oxidation, oxaloacetate => 2-oxoglutarate (M00010)
